Organism: Antarctobacter heliothermus. Proteins placed by automatic annotation (unreviewed entries).

Sub-pathway: CDP-diacylglycerol from sn-glycerol 3-phosphate
Step 1 of 3: glycerol-3-phosphate 1-O-acyltransferase (EC 2.3.1.15). Genes: plsB (ANTHELSMS3_02144, A0A222E3T6)
  sn-glycerol 3-phosphate + an acyl-CoA = a 1-acyl-sn-glycero-3-phosphate + CoA [RHEA:15325]
Step 3 of 3: phosphatidate cytidylyltransferase (EC 2.7.7.41). Genes: cdsA (ANTHELSMS3_03613, A0A222E7T2)
  a 1,2-diacyl-sn-glycero-3-phosphate + CTP + H(+) = a CDP-1,2-diacyl-sn-glycerol + diphosphate [RHEA:16229]

Pathway: CDP-diacylglycerol biosynthesis (phospholipid metabolism) in Antarctobacter heliothermus.
